Fructose and mannose metabolism - Proteus mirabilis BB2000
KEGG pathway pmib00051
Organism: Proteus mirabilis BB2000 (Prokaryotes > Bacteria > Enterobacteria > Proteus)
Genes are placed on KEGG's reference pathway by orthology. The organism may not use every step.
Class: Metabolism > Carbohydrate metabolism

Reactions
- D-Fructose => D-Fructose 6-phosphate. ATP + D-Fructose <=> ADP + D-Fructose 6-phosphate (R00760, EC 2.7.1.4). Catalysed by fructokinase: cscK (BB2000_2322).
- D-Fructose 6-phosphate => D-Fructose 1,6-bisphosphate. ATP + D-Fructose 6-phosphate <=> ADP + D-Fructose 1,6-bisphosphate (R00756, EC 2.7.1.11). Catalysed by 6-phosphofructokinase 1: pfkA (BB2000_3221).
- D-Fructose 1,6-bisphosphate => D-Fructose 6-phosphate. D-Fructose 1,6-bisphosphate + H2O <=> D-Fructose 6-phosphate + Orthophosphate (R00762, EC 3.1.3.11). Catalysed by fructose-1,6-bisphosphatase II: glpX (BB2000_1566); fructose-1,6-bisphosphatase I: fbp (BB2000_3437).
- D-Fructose 1,6-bisphosphate <=> D-Glyceraldehyde 3-phosphate. D-Fructose 1,6-bisphosphate <=> Glycerone phosphate + D-Glyceraldehyde 3-phosphate (R01068, EC 4.1.2.13). Catalysed by fructose-bisphosphate aldolase, class II: fbaA (BB2000_0394); fructose-bisphosphate aldolase, class I: fbaB (BB2000_1680).
- D-Glyceraldehyde 3-phosphate <=> Glycerone phosphate (R01015, EC 5.3.1.1). Catalysed by triosephosphate isomerase (TIM): tpiA (BB2000_3223).
- D-Fructose 1-phosphate <=> Glycerone phosphate + D-Glyceraldehyde (R02568, EC 4.1.2.13). Catalysed by fructose-bisphosphate aldolase, class II: fbaA; fructose-bisphosphate aldolase, class I: fbaB.
- D-Fructose 1-phosphate => D-Fructose 1,6-bisphosphate. ATP + D-Fructose 1-phosphate <=> ADP + D-Fructose 1,6-bisphosphate (R13203, EC 2.7.1.56). Catalysed by 1-phosphofructokinase: fruK (BB2000_2290).
- alpha-D-Glucose <=> D-Fructose (R00878, EC 5.3.1.5). Catalysed by xylose isomerase: xylA (BB2000_1296).
- D-Allose 6-phosphate <=> D-Allulose 6-phosphate (R09030, EC 5.3.1.6). Catalysed by ribose 5-phosphate isomerase B: rpiB (BB2000_2595).
- D-Mannitol 1-phosphate <=> Mannitol. D-Mannitol 1-phosphate + H2O <=> Mannitol + Orthophosphate (R02167, EC 3.1.3.22). Catalysed by mannitol-1-/sugar-/sorbitol-6-phosphatase: BB2000_1874; mannitol-1-/sugar-/sorbitol-6-/2-deoxyglucose-6-phosphatase: BB2000_1058.
